Organism: Roseivirga pacifica. Proteins placed by automatic annotation (unreviewed entries).

Member: 3-hydroxyacyl-CoA dehydrogenase (EC 1.1.1.35). Genes: SAMN05216290_0745 (A0A1I0MW97)
  a (3S)-3-hydroxyacyl-CoA + NAD(+) = a 3-oxoacyl-CoA + NADH + H(+) [RHEA:22432]

Pathway: fatty acid beta-oxidation (lipid metabolism) in Roseivirga pacifica.
